Organism: Carpinus fangiana
Source: MapMan bin assignment (PLAZA 5.0)

Genes assigned to this bin (3):
- Cfa011225
- Cfa013557
- Cfa021710

MapMan bin: Protein biosynthesis > ribosome biogenesis > large ribosomal subunit (LSU) > LSU processome > pre-60S ribosomal subunit nuclear assembly > assembly factor (NOP15)
Identifier: 17.1.2.2.1.7
Parent bin: Protein biosynthesis > ribosome biogenesis > large ribosomal subunit (LSU) > LSU processome > pre-60S ribosomal subunit nuclear assembly
